Organism: Flaviramulus BrNp1-15, genome GCF_022259695.1 (Bacteroidota); 30 of 33 orthologous groups of one pathway present.

- RplA, Ribosomal protein L1 (COG0081): MBM09_RS13715 (WP_238674289.1, 229 aa)
- RplB, Ribosomal protein L2 (COG0090): MBM09_RS04430 (WP_238675649.1, 275 aa)
- RplC, Ribosomal protein L3 (COG0087): MBM09_RS04415 (WP_238675646.1, 205 aa)
- RplD, Ribosomal protein L4 (COG0088): MBM09_RS04420 (WP_238675647.1, 209 aa)
- RplE, Ribosomal protein L5 (COG0094): MBM09_RS04475 (WP_238675654.1, 183 aa)
- RplF, Ribosomal protein L6P/L9E (COG0097): MBM09_RS04490 (WP_238675657.1, 180 aa)
- RplI, Ribosomal protein L9 (COG0359): MBM09_RS06760 (WP_238676088.1, 148 aa)
- RplJ, Ribosomal protein L10 (COG0244): MBM09_RS13710 (WP_238674288.1, 173 aa)
- RplK, Ribosomal protein L11 (COG0080): MBM09_RS13720 (WP_238674290.1, 145 aa)
- RplL, Ribosomal protein L7/L12 (COG0222): MBM09_RS13705 (WP_238674287.1, 125 aa)
- RplM, Ribosomal protein L13 (COG0102): MBM09_RS00380 (WP_238674862.1, 151 aa)
- RplO, Ribosomal protein L15 (COG0200): MBM09_RS04510 (WP_238675659.1, 150 aa)
- RplP, Ribosomal protein L16/L10AE (COG0197): MBM09_RS04450 (WP_238675651.1, 139 aa)
- RplQ, Ribosomal protein L17 (COG0203): MBM09_RS04550 (WP_238675665.1, 156 aa)
- RplR, Ribosomal protein L18 (COG0256): MBM09_RS04495 (WP_238675658.1, 118 aa)
- RplS, Ribosomal protein L19 (COG0335): MBM09_RS12070 (WP_238673984.1, 116 aa)
- RplT, Ribosomal protein L20 (COG0292): MBM09_RS12180 (WP_136479789.1, 114 aa)
- RplU, Ribosomal protein L21 (COG0261): MBM09_RS03185 (WP_238675409.1, 226 aa)
- RplV, Ribosomal protein L22 (COG0091): MBM09_RS04440 (WP_238675650.1, 135 aa)
- RplW, Ribosomal protein L23 (COG0089): MBM09_RS04425 (WP_238675648.1, 96 aa)
- RplX, Ribosomal protein L24 (COG0198): MBM09_RS04470 (WP_238675653.1, 103 aa)
- RplY, Ribosomal protein L25 (general stress protein Ctc) (COG1825): MBM09_RS00965 (WP_238674980.1, 217 aa)
- RpmA, Ribosomal protein L27 (COG0211): MBM09_RS03190 (WP_166960674.1, 86 aa)
- RpmB, Ribosomal protein L28 (COG0227): MBM09_RS05950 (WP_238675931.1, 78 aa)
- RpmC, Ribosomal protein L29 (COG0255): MBM09_RS04455 (WP_238675652.1, 63 aa)
- RpmD, Ribosomal protein L30/L7E (COG1841): MBM09_RS04505 (WP_099563536.1, 59 aa)
- RpmE, Ribosomal protein L31 (COG0254): MBM09_RS13255 (WP_238674198.1, 83 aa)
- RpmH, Ribosomal protein L34 (COG0230): MBM09_RS13200 (WP_042244185.1, 53 aa)
- RpmI, Ribosomal protein L35 (COG0291): MBM09_RS12175 (WP_019388182.1, 65 aa)
- RpmJ, Ribosomal protein L36 (COG0257): MBM09_RS04525 (WP_013305171.1, 38 aa)
Not found in this genome: RplN (COG0093), RpmF (COG0333), RpmG (COG0267)

Pathway or system: Ribosome 50S subunit.
